Pathway: Valine, leucine and isoleucine degradation - Couchioplanes caeruleus
KEGG pathway ccaz00280
Organism: Couchioplanes caeruleus (Prokaryotes > Bacteria > Actinomycetota > Couchioplanes)
The steps and any description are KEGG's general ones. This genome's genes are matched to them by orthology.
Class: Metabolism > Amino acid metabolism

## Leucine degradation, leucine => acetoacetate + acetyl-CoA (module M00036, partly present)
(1) L-Leucine <=> 4-Methyl-2-oxopentanoate. L-Leucine + 2-Oxoglutarate <=> 4-Methyl-2-oxopentanoate + L-Glutamate (R01090, EC 2.6.1.42). Catalysed by branched-chain amino acid aminotransferase: COUCH_07670.
(2) 4-Methyl-2-oxopentanoate + Enzyme N6-(lipoyl)lysine => [Dihydrolipoyllysine-residue (2-methylpropanoyl)transferase] S-(3-methylbutanoyl)dihydrolipoyllysine. 4-Methyl-2-oxopentanoate + Thiamin diphosphate <=> 3-Methyl-1-hydroxybutyl-ThPP + CO2 (R07601, EC 1.2.4.4). Catalysed by 2-oxoisovalerate dehydrogenase E1 component subunit alpha: pdhA (COUCH_00415); 2-oxoisovalerate dehydrogenase E1 component subunit beta: COUCH_00420; 2-oxoisovalerate dehydrogenase E1 component: COUCH_30825. Then: 3-Methyl-1-hydroxybutyl-ThPP + Enzyme N6-(lipoyl)lysine <=> [Dihydrolipoyllysine-residue (2-methylpropanoyl)transferase] S-(3-methylbutanoyl)dihydrolipoyllysine + Thiamin diphosphate (R07602, EC 1.2.4.4). Catalysed by 2-oxoisovalerate dehydrogenase E1 component subunit alpha: pdhA; 2-oxoisovalerate dehydrogenase E1 component subunit beta: COUCH_00420; 2-oxoisovalerate dehydrogenase E1 component: COUCH_30825.
(3) [Dihydrolipoyllysine-residue (2-methylpropanoyl)transferase] S-(3-methylbutanoyl)dihydrolipoyllysine => 3-Methylbutanoyl-CoA + Enzyme N6-(dihydrolipoyl)lysine. Reaction R04097. No gene is listed for this step.
(4) Enzyme N6-(dihydrolipoyl)lysine => Enzyme N6-(lipoyl)lysine. Enzyme N6-(dihydrolipoyl)lysine + NAD+ <=> Enzyme N6-(lipoyl)lysine + NADH + H+ (R07618, EC 1.8.1.4). Catalysed by dihydrolipoyl dehydrogenase: lpdA (COUCH_30400), lpdA (COUCH_32875).
(5) From the product of step 3: 3-Methylbutanoyl-CoA => 3-Methylcrotonyl-CoA. Reaction R04095. No gene is listed for this step.
(6) 3-Methylcrotonyl-CoA => 3-Methylglutaconyl-CoA. Reaction R04138. No gene is listed for this step.
(7) 3-Methylglutaconyl-CoA <=> (S)-3-Hydroxy-3-methylglutaryl-CoA. (S)-3-Hydroxy-3-methylglutaryl-CoA <=> 3-Methylglutaconyl-CoA + H2O (R02085, EC 4.2.1.18). Catalysed by methylglutaconyl-CoA hydratase: COUCH_31815.
(8) (S)-3-Hydroxy-3-methylglutaryl-CoA => Acetoacetate. (S)-3-Hydroxy-3-methylglutaryl-CoA <=> Acetyl-CoA + Acetoacetate (R01360, EC 4.1.3.4). Catalysed by hydroxymethylglutaryl-CoA lyase: COUCH_00845.

## Propanoyl-CoA metabolism, propanoyl-CoA => succinyl-CoA (module M00741, partly present)
(1) Propanoyl-CoA => (S)-Methylmalonyl-CoA. ATP + Propanoyl-CoA + HCO3- <=> ADP + Orthophosphate + (S)-Methylmalonyl-CoA (R01859, EC 6.4.1.3). Catalysed by acetyl-CoA/propionyl-CoA/long-chain acyl-CoA carboxylase, biotin carboxylase, biotin carboxyl carrier protein: COUCH_04585; acetyl-CoA/propionyl-CoA carboxylase carboxyl transferase subunit: COUCH_30925; propionyl-CoA/long-chain acyl-CoA carboxylase carboxyl transferase subunit: COUCH_04650.
(2) (S)-Methylmalonyl-CoA <=> (R)-Methylmalonyl-CoA. (R)-Methylmalonyl-CoA <=> (S)-Methylmalonyl-CoA (R02765, EC 5.1.99.1). Catalysed by methylmalonyl-CoA/ethylmalonyl-CoA epimerase: mce (COUCH_07305).
(3) (R)-Methylmalonyl-CoA <=> Succinyl-CoA (R00833, EC 5.4.99.2). Catalysed by methylmalonyl-CoA mutase, N-terminal domain: COUCH_04515.

## Further reactions
  3-Methyl-2-oxobutanoic acid + Thiamin diphosphate => 2-Methyl-1-hydroxypropyl-ThPP. 3-Methyl-2-oxobutanoic acid + Thiamin diphosphate <=> 2-Methyl-1-hydroxypropyl-ThPP + CO2 (R07599, EC 1.2.4.4). Catalysed by 2-oxoisovalerate dehydrogenase E1 component subunit alpha: pdhA; 2-oxoisovalerate dehydrogenase E1 component subunit beta: COUCH_00420; 2-oxoisovalerate dehydrogenase E1 component: COUCH_30825.
  2-Methyl-1-hydroxypropyl-ThPP + Enzyme N6-(lipoyl)lysine <=> [Dihydrolipoyllysine-residue (2-methylpropanoyl)transferase] S-(2-methylpropanoyl)dihydrolipoyllysine + Thiamin diphosphate (R07600, EC 1.2.4.4). Catalysed by 2-oxoisovalerate dehydrogenase E1 component subunit alpha: pdhA; 2-oxoisovalerate dehydrogenase E1 component subunit beta: COUCH_00420; 2-oxoisovalerate dehydrogenase E1 component: COUCH_30825.
  (S)-3-Methyl-2-oxopentanoic acid + Thiamin diphosphate => 2-Methyl-1-hydroxybutyl-ThPP. (S)-3-Methyl-2-oxopentanoic acid + Thiamin diphosphate <=> 2-Methyl-1-hydroxybutyl-ThPP + CO2 (R07603, EC 1.2.4.4). Catalysed by 2-oxoisovalerate dehydrogenase E1 component subunit alpha: pdhA; 2-oxoisovalerate dehydrogenase E1 component subunit beta: COUCH_00420; 2-oxoisovalerate dehydrogenase E1 component: COUCH_30825.
  Enzyme N6-(lipoyl)lysine + 2-Methyl-1-hydroxybutyl-ThPP => [Dihydrolipoyllysine-residue (2-methylpropanoyl)transferase] S-(2-methylbutanoyl)dihydrolipoyllysine + Thiamin diphosphate. 2-Methyl-1-hydroxybutyl-ThPP + Enzyme N6-(lipoyl)lysine <=> [Dihydrolipoyllysine-residue (2-methylpropanoyl)transferase] S-(2-methylbutanoyl)dihydrolipoyllysine + Thiamin diphosphate (R07604, EC 1.2.4.4). Catalysed by 2-oxoisovalerate dehydrogenase E1 component subunit alpha: pdhA; 2-oxoisovalerate dehydrogenase E1 component subunit beta: COUCH_00420; 2-oxoisovalerate dehydrogenase E1 component: COUCH_30825.
  2-Methylbut-2-enoyl-CoA => (2S,3S)-3-Hydroxy-2-methylbutanoyl-CoA. (2S,3S)-3-Hydroxy-2-methylbutanoyl-CoA <=> 2-Methylbut-2-enoyl-CoA + H2O (R04204, EC 4.2.1.17). Catalysed by enoyl-CoA hydratase: COUCH_07440.
  2-Methylacetoacetyl-CoA => Propanoyl-CoA + Acetyl-CoA. Propanoyl-CoA + Acetyl-CoA <=> CoA + 2-Methylacetoacetyl-CoA (R00927, EC 2.3.1.16). Catalysed by acetyl-CoA acyltransferase: COUCH_01605, COUCH_09105.
  Acetyl-CoA <=> Acetoacetyl-CoA. 2 Acetyl-CoA <=> CoA + Acetoacetyl-CoA (R00238, EC 2.3.1.16, 2.3.1.9). Catalysed by acetyl-CoA C-acetyltransferase: COUCH_07310, COUCH_34300; acetyl-CoA acyltransferase: COUCH_01605, COUCH_09105.
  2-Methylprop-2-enoyl-CoA => (S)-3-Hydroxyisobutyryl-CoA. 2-Methylprop-2-enoyl-CoA + H2O <=> (S)-3-Hydroxyisobutyryl-CoA (R04224, EC 4.2.1.17). Catalysed by enoyl-CoA hydratase: COUCH_07440.
  (S)-Methylmalonate semialdehyde => Methylmalonate. (S)-Methylmalonate semialdehyde + NAD+ + H2O <=> Methylmalonate + NADH + H+ (R03869, EC 1.2.1.3). Catalysed by aldehyde dehydrogenase (NAD+): COUCH_04470, COUCH_04980.
  3-Methylcrotonyl-CoA <=> 3-Hydroxyisovaleryl-CoA. 3-Hydroxyisovaleryl-CoA <=> 3-Methylcrotonyl-CoA + H2O (R04137, EC 4.2.1.17). Catalysed by enoyl-CoA hydratase: COUCH_07440.
  L-Valine <=> 3-Methyl-2-oxobutanoic acid. L-Valine + 2-Oxoglutarate <=> 3-Methyl-2-oxobutanoic acid + L-Glutamate (R01214, EC 2.6.1.42). Catalysed by branched-chain amino acid aminotransferase: COUCH_07670.
  2-Methyl-3-oxopropanoate => Propanoyl-CoA. 2-Methyl-3-oxopropanoate + CoA + NAD+ <=> Propanoyl-CoA + CO2 + NADH + H+ (R00922, EC 1.2.1.27). Catalysed by malonate-semialdehyde dehydrogenase (acetylating) / methylmalonate-semialdehyde dehydrogenase: COUCH_20095.
  L-Isoleucine <=> (S)-3-Methyl-2-oxopentanoic acid. L-Isoleucine + 2-Oxoglutarate <=> (S)-3-Methyl-2-oxopentanoic acid + L-Glutamate (R02199, EC 2.6.1.42). Catalysed by branched-chain amino acid aminotransferase: COUCH_07670.
  L-3-Aminoisobutanoate <=> (S)-Methylmalonate semialdehyde. L-3-Aminoisobutanoate + 2-Oxoglutarate <=> (S)-Methylmalonate semialdehyde + L-Glutamate (R04188, EC 2.6.1.22). Catalysed by 4-aminobutyrate aminotransferase / (S)-3-amino-2-methylpropionate transaminase / 5-aminovalerate transaminase: gabT (COUCH_25520).
